A KEGG organism pathway
Organism: Streptomyces rimosus (Prokaryotes > Bacteria > Actinomycetota > Streptomyces)
Projected from a reference pathway through KEGG orthologs, so not all of it need apply to this organism.
Only part of this genome's gene assignments is listed here.

Genes
* ligA (CP984_11680): DNA ligase (NAD+) [K01972; EC 6.5.1.2]
* CP984_30595: DNA polymerase III subunit alpha [K02337; EC 2.7.7.7]
* holA (CP984_27245): DNA polymerase III subunit delta [K02340; EC 2.7.7.7]
* CP984_08815: DNA polymerase III [K02342; EC 2.7.7.7]

Name of this pathway: Mismatch repair - Streptomyces rimosus
KEGG pathway srim03430
Class: Genetic Information Processing > Replication and repair

DNA mismatch repair (MMR) is a highly conserved biological pathway that plays a key role in maintaining genomic stability. MMR corrects DNA mismatches generated during DNA replication, thereby preventing mutations from becoming permanent in dividing cells. MMR also suppresses homologous recombination and was recently shown to play a role in DNA damage signaling. Defects in MMR are associated with genome-wide instability, predisposition to certain types of cancer including HNPCC, resistance to certain chemotherapeutic agents, and abnormalities in meiosis and sterility in mammalian systems. The Escherichia coli MMR pathway has been extensively studied and is well characterized. In E. coli, the mismatch-activated MutS-MutL-ATP complex licenses MutH to incise the nearest unmethylated GATC sequence. UvrD and an exonuclease generate a gap. This gap is filled by pol III and DNA ligase. The GATC sites are then methylated by Dam. Several human MMR proteins have been identified based on their homology to E. coli MMR proteins. These include human homologs of MutS and MutL. Although E. coli MutS and MutL proteins are homodimers, human MutS and MutL homologs are heterodimers. The role of hemimethylated dGATC sites as a signal for strand discrimination is not conserved from E. coli to human. Human MMR is presumed to be nick-directed in vivo, and is thought to discriminate daughter and template strands using a strand-specific nick.
